UDP-alpha-D-xylose biosynthesis in Geodermatophilus ruber

Class: Nucleotide-sugar biosynthesis. Proteins placed by automatic annotation (unreviewed entries).

Other members. Genes: SAMN04488085_103150 (A0A1I4BQ13), SAMN04488085_104317 (A0A1I4DDS6)
